MapMan bin: Cell cycle organisation > cell cycle control > cyclin-dependent regulation > cyclin-dependent protein kinase inhibitor activities > inhibitor (KRP/ICK)
Species: Brassica oleracea
Database: MapMan bin assignment (PLAZA 5.0)
Identifier: 13.1.1.3.1
Parent bin: Cell cycle organisation > cell cycle control > cyclin-dependent regulation > cyclin-dependent protein kinase inhibitor activities

Genes assigned to this bin (12):
- BolC3t14514H
- BolC3t17307H
- BolC3t17716H
- BolC4t23251H
- BolC4t27704H
- BolC5t33336H
- BolC6t35587H
- BolC7t44463H
- BolC7t45103H
- BolC8t47623H
- BolC8t51560H
- BolC9t53423H
